Path2Models BMID000000140327: Nitrogen metabolism
Organism: Acyrthosiphon pisum
5 reactions and 4 genes.
The model assigns no subsystems; reactions are grouped by the KEGG pathway of their KEGG reaction, so a group may be only a fragment of its pathway. Arrows are two-way because the pipeline did not curate directions.

reaction | equation | compartment | EC | gene rule | PMID
L-Glutamate:ammonia ligase (ADP-forming) | H(+) + L-glutamine zwitterion + ADP + phosphate <=> NH4(+) + ATP + L-glutamate | intracellular | 6.3.1.2 | Gs2 or LOC100165282 | -
L-Glutamate:NADP+ oxidoreductase (transaminating) | H(+) + 2-oxoglutarate + L-glutamine zwitterion + NADPH <=> NADP(+) + 2 L-glutamate | intracellular | 1.4.1.13 | LOC100158883 or Gdh | -
L-glutamate:NAD+ oxidoreductase (transaminating) | H(+) + NADH(2-) + 2-oxoglutarate + L-glutamine zwitterion <=> NAD(+) + 2 L-glutamate | intracellular | 1.4.1.14 | LOC100158883 or Gdh | -
L-glutamate:NAD+ oxidoreductase (deaminating) | H2O + NAD(+) + L-glutamate <=> H(+) + NADH(2-) + NH4(+) + 2-oxoglutarate | intracellular | 1.4.1.2, 1.4.1.3, 1.4.1.4 | Gdh or LOC100158883 | -
L-Glutamate:NADP+ oxidoreductase (deaminating) | H2O + NADP(+) + L-glutamate <=> H(+) + NH4(+) + 2-oxoglutarate + NADPH | intracellular | 1.4.1.13, 1.4.1.2, 1.4.1.3, 1.4.1.4 | Gdh or LOC100158883 | -

Genes: LOC100158883, Gdh, Gs2, LOC100165282